Trehalose biosynthesis in Deinococcus deserti VCD115

Class: Glycan biosynthesis. Proteins placed by automatic annotation (unreviewed entries).

Member: trehalose-phosphatase (EC 3.1.3.12). Genes: Deide_21360 (C1CYY1)
  alpha,alpha-trehalose 6-phosphate + H2O = alpha,alpha-trehalose + phosphate [RHEA:23420]
Other members. Genes: Deide_2p01290 (C1D308)
